Organism: Paracoccus seriniphilus. Proteins placed by automatic annotation (unreviewed entries).

Sub-pathway: protein N(6)-(lipoyl)lysine from octanoyl-[acyl-carrier-protein]
Step 1 of 2: lipoyl(octanoyl) transferase (EC 2.3.1.181). Genes: lipB (SAMN05444959_102406, A0A239PPR3)
  octanoyl-[ACP] + L-lysyl-[protein] = N(6)-octanoyl-L-lysyl-[protein] + holo-[ACP] + H(+) [RHEA:17665]
Step 2 of 2: lipoyl synthase (EC 2.8.1.8). Genes: lipA (SAMN05444959_102131, A0A239PMS4)
  [[Fe-S] cluster scaffold protein carrying a second [4Fe-4S](2+) cluster] + N(6)-octanoyl-L-lysyl-[protein] + 2 oxidized [2Fe-2S]-[ferredoxin] + 2 S-adenosyl-L-methionine + 4 H(+) = [[Fe-S] cluster scaffold protein] + N(6)-[(R)-dihydrolipoyl]-L-lysyl-[protein] + 4 Fe(3+) + 2 hydrogen sulfide + 2 5'-deoxyadenosine + 2 L-methionine + 2 reduced [2Fe-2S]-[ferredoxin] [RHEA:16585]

Pathway: protein lipoylation via endogenous pathway (protein modification) in Paracoccus seriniphilus.
